Organism: Steatornis caripensis. Proteins placed by automatic annotation (unreviewed entries).

Other members. Genes: Pigw_1 (STECAR_R14246, A0A7K6W537), Pigw_0 (STECAR_R14245, A0A7K6W575), Pigo (STECAR_R08633, A0A7K6W8N4), Pigx (STECAR_R11576, A0A7K6WCQ8), Pign (STECAR_R02671, A0A7K6WDH3), Pigv (STECAR_R04806, A0A7K6WEU4), Pigh (STECAR_R00251, A0A7K6WJF1), Pigc (STECAR_R05985, A0A7K6WL96), Pigl (STECAR_R09030, A0A7K6WMB4), Pigs (STECAR_R00553, A0A7K6WQJ3), Pigk (STECAR_R10443, A0A7K6WXE5), Pigp (STECAR_R03075, A0A7K6WYX8), Pigf (STECAR_R09111, A0A7K6WZ92), Pigu (STECAR_R00182, A0A7K6WZR5)

Pathway: glycosylphosphatidylinositol-anchor biosynthesis (glycolipid biosynthesis) in Steatornis caripensis.
